NAD(+) biosynthesis in Stutzerimonas kirkiae

Class: Cofactor biosynthesis. Proteins placed by automatic annotation (unreviewed entries).

Sub-pathway: iminoaspartate from L-aspartate (oxidase route)
Step 1 of 1: L-aspartate oxidase (EC 1.4.3.16). Genes: DNJ96_00745 (A0A4Q9RDV1)
  L-aspartate + O2 = iminosuccinate + H2O2 [RHEA:25876]

Sub-pathway: nicotinate D-ribonucleotide from nicotinate
Step 1 of 1: nicotinate phosphoribosyltransferase (EC 6.3.4.21). Genes: pncB (DNJ96_15345, A0A4Q9R0M7)
  5-phospho-alpha-D-ribose 1-diphosphate + nicotinate + ATP + H2O = nicotinate beta-D-ribonucleotide + ADP + phosphate + diphosphate [RHEA:36163]

Sub-pathway: quinolinate from iminoaspartate
Step 1 of 1: quinolinate synthase (EC 2.5.1.72). Genes: nadA (DNJ96_13085, A0A4Q9R463)
  iminosuccinate + dihydroxyacetone phosphate = quinolinate + phosphate + 2 H2O + H(+) [RHEA:25888]

Sub-pathway: nicotinate D-ribonucleotide from quinolinate
Step 1 of 1: nicotinate-nucleotide diphosphorylase (carboxylating) (EC 2.4.2.19). Genes: DNJ96_16370 (A0A4Q9QZ26)
  nicotinate beta-D-ribonucleotide + CO2 + diphosphate = quinolinate + 5-phospho-alpha-D-ribose 1-diphosphate + 2 H(+) [RHEA:12733]

Sub-pathway: deamido-NAD(+) from nicotinate D-ribonucleotide
Step 1 of 1: nicotinate-nucleotide adenylyltransferase (EC 2.7.7.18). Genes: nadD (DNJ96_15540, A0A4Q9R0B9)
  nicotinate beta-D-ribonucleotide + ATP + H(+) = deamido-NAD(+) + diphosphate [RHEA:22860]

Sub-pathway: NAD(+) from deamido-NAD(+) (ammonia route)
Step 1 of 1: NAD(+) synthase (EC 6.3.1.5). Genes: nadE (DNJ96_13825, A0A4Q9R2Q0)
  deamido-NAD(+) + NH4(+) + ATP = AMP + diphosphate + NAD(+) + H(+) [RHEA:21188]
